Circadian rhythm - fly - Callithrix jacchus (white-tufted-ear marmoset)
KEGG pathway cjc04711
Organism: Callithrix jacchus (white-tufted-ear marmoset) (Eukaryotes > Animals > Mammals > Primates)
Projected from a reference pathway through KEGG orthologs, so not all of it need apply to this organism.
Class: Organismal Systems > Environmental adaptation

Circadian rhythm is an internal biological clock, which enables to sustain an approximately 24-hour rhythm in the absence of environmental cues. In the fruit fly Drosophila melanogaster, seven genes that contribute to the central clock function are known: period (per), timeless (tim), Clock (Clk), cycle (cyc), vrille (vri), double-time (dbt), and shaggy (sgg). The core of the circadian clock consists of molecular feedback loops where per and tim gene products (PER and TIM proteins) eventually turn off their own transcription. The CLK/CYC heterodimer activates transcription of per and tim genes, while the PER and TIM repressor proteins accumulate in the cytoplasm. After nuclear entry of PER and TIM, transcription is inhibited by direct binding of the PER/TIM heterodimer to the CLK/CYC heterodimer. This shutoff lasts until the PER and TIM proteins are degraded allowing a new round of transcription to occur.

Interactions and regulation (reference wiring, genes placed by orthology)
* CSNK1E phosphorylates PER2.
* PER2 activates the complex of CSNK1E + PER2.
* The complex of CSNK1E + PER2 changes state to the complex of CSNK1E + PER2.
* The complex of CSNK1E + PER2 changes state to the complex of CSNK1E + PER2.
* The complex of CSNK1E + PER2 inhibits the complex of BMAL1 + CLOCK.
* The complex of BMAL1 + CLOCK induces expression of PER2 and HLF.
* HLF induces expression of CLOCK and BMAL1.
* The complex of LSM12 + ATXN2L/ATXN2 indirectly activates PER2.

Genes
* CLOCK (100407407): circadian locomoter output cycles protein kaput isoform X1 [K02223; EC 2.3.1.48]
* BMAL1 (100396695): basic helix-loop-helix ARNT-like protein 1 isoform X1 [K02296]
* PER2 (100410942): period circadian protein homolog 2 isoform X2 [K02633]
* GSK3B (100387683): glycogen synthase kinase-3 beta isoform X1 [K03083; EC 2.7.11.26]
* CSNK1E (100407384): casein kinase I isoform X1 [K08960; EC 2.7.11.1]
* HLF (100398942): hepatic leukemia factor isoform X5 [K09057]
* ATXN2L (100386696): ataxin-2-like protein isoform X1 [K23625]
* ATXN2 (100410598): ataxin-2 isoform X21 [K23625]
* LSM12 (100400386): protein LSM12 [K23643]
